Pathway: Glutathione metabolism - Microbacterium invictum
KEGG pathway minv00480
Organism: Microbacterium invictum (Prokaryotes > Bacteria > Actinomycetota > Microbacterium)
Genes are placed on KEGG's reference pathway by orthology. The organism may not use every step.
Class: Metabolism > Metabolism of other amino acids

[Reactions]
- L-Glutamate => gamma-L-Glutamyl-L-cysteine. ATP + L-Glutamate + L-Cysteine <=> ADP + Orthophosphate + gamma-L-Glutamyl-L-cysteine (R00894, EC 6.3.2.2). Catalysed by glutamate---cysteine ligase / carboxylate-amine ligase: T9R20_08345.
- 5-Oxoproline => L-Glutamate. ATP + 5-Oxoproline + 2 H2O <=> ADP + Orthophosphate + L-Glutamate (R00251, EC 3.5.2.9). Catalysed by 5-oxoprolinase (ATP-hydrolysing) subunit A: T9R20_15150.
- Glutathione => Glutathione disulfide. Hydrogen peroxide + 2 Glutathione <=> Glutathione disulfide + 2 H2O (R00274, EC 1.11.1.9). Catalysed by glutathione peroxidase: T9R20_09140.
- Glutathione => Cys-Gly + L-Glutamate. Glutathione + H2O <=> Cys-Gly + L-Glutamate (R00494, EC 3.4.19.13). Catalysed by gamma-glutamyltranspeptidase / glutathione hydrolase: T9R20_07620.
- Cys-Gly => Glycine + L-Cysteine. Cys-Gly + H2O <=> L-Cysteine + Glycine (R00899, EC 3.4.11.1, 3.4.11.2). Catalysed by leucyl aminopeptidase: T9R20_09340; aminopeptidase N: pepN (T9R20_08770).
- Glutathione + L-Amino acid => (5-L-Glutamyl)-L-amino acid + Cys-Gly. Glutathione + L-Amino acid <=> Cys-Gly + (5-L-Glutamyl)-L-amino acid (R01262, EC 2.3.2.2). Catalysed by gamma-glutamyltranspeptidase / glutathione hydrolase: T9R20_07620.
- R-S-Glutathione => R-S-Cysteinylglycine + L-Glutamate. R-S-Glutathione + H2O <=> R-S-Cysteinylglycine + L-Glutamate (R03916, EC 2.3.2.2). Catalysed by gamma-glutamyltranspeptidase / glutathione hydrolase: T9R20_07620.
- R-S-Cysteinylglycine => S-Substituted L-cysteine + Glycine. R-S-Cysteinylglycine + H2O <=> S-Substituted L-cysteine + Glycine (R04951, EC 3.4.11.1, 3.4.11.2). Catalysed by leucyl aminopeptidase: T9R20_09340; aminopeptidase N: pepN.
- NADP+ => NADPH. Isocitrate + NADP+ <=> 2-Oxoglutarate + CO2 + NADPH + H+ (R00267, EC 1.1.1.42). Catalysed by isocitrate dehydrogenase: T9R20_12900.
- NADP+ => NADPH. 6-Phospho-D-gluconate + NADP+ <=> D-Ribulose 5-phosphate + CO2 + NADPH + H+ (R01528, EC 1.1.1.44). Catalysed by 6-phosphogluconate dehydrogenase: gnd (T9R20_05560), gndA (T9R20_07095).
- NADP+ => NADPH. beta-D-Glucose 6-phosphate + NADP+ <=> D-Glucono-1,5-lactone 6-phosphate + NADPH + H+ (R02736, EC 1.1.1.363, 1.1.1.49). Catalysed by glucose-6-phosphate 1-dehydrogenase: zwf (T9R20_10420), T9R20_16230.
- L-Ornithine => Putrescine. L-Ornithine <=> Putrescine + CO2 (R00670, EC 4.1.1.17). Catalysed by ornithine decarboxylase: T9R20_13375.
